A KEGG organism pathway
Organism: Corynebacterium maris (Prokaryotes > Bacteria > Actinomycetota > Corynebacterium)
The steps and any description are KEGG's general ones. This genome's genes are matched to them by orthology.

## Reaction sequence 1 (genes listed for only part of it)
1. GTP => Formamidopyrimidine nucleoside triphosphate. GTP + H2O <=> Formamidopyrimidine nucleoside triphosphate (R00428, EC 3.5.4.16). Catalysed by GTP cyclohydrolase IA: folE (B841_11260).
2. Formamidopyrimidine nucleoside triphosphate => 2,5-Diaminopyrimidine nucleoside triphosphate. Formamidopyrimidine nucleoside triphosphate + H2O <=> 2,5-Diaminopyrimidine nucleoside triphosphate + Formate (R05046, EC 3.5.4.16). Catalysed by GTP cyclohydrolase IA: folE.
3. 2,5-Diaminopyrimidine nucleoside triphosphate <=> 2,5-Diamino-6-(5'-triphosphoryl-3',4'-trihydroxy-2'-oxopentyl)-amino-4-oxopyrimidine (R05048, EC 3.5.4.16). Catalysed by GTP cyclohydrolase IA: folE.
4. 2,5-Diamino-6-(5'-triphosphoryl-3',4'-trihydroxy-2'-oxopentyl)-amino-4-oxopyrimidine => 7,8-Dihydroneopterin 3'-triphosphate. 7,8-Dihydroneopterin 3'-triphosphate + H2O <=> 2,5-Diamino-6-(5'-triphosphoryl-3',4'-trihydroxy-2'-oxopentyl)-amino-4-oxopyrimidine (R04639, EC 3.5.4.16). Catalysed by GTP cyclohydrolase IA: folE.
5. 7,8-Dihydroneopterin 3'-triphosphate => Dihydroneopterin phosphate. Reaction R04638. No gene is listed for this step.
6. Dihydroneopterin phosphate => 7,8-Dihydroneopterin. Reaction R04621. No gene is listed for this step.
* Alternative to steps 5-6: 7,8-Dihydroneopterin 3'-triphosphate => 7,8-Dihydroneopterin. 7,8-Dihydroneopterin 3'-triphosphate + 3 H2O <=> 7,8-Dihydroneopterin + 3 Orthophosphate (R04620, EC 3.1.3.1). Catalysed by alkaline phosphatase: B841_11200; alkaline phosphatase D: B841_06660, B841_09390.
7. 7,8-Dihydroneopterin => 6-(Hydroxymethyl)-7,8-dihydropterin. 7,8-Dihydroneopterin <=> Glycolaldehyde + 6-(Hydroxymethyl)-7,8-dihydropterin (R03504, EC 4.1.2.25). Catalysed by 7,8-dihydroneopterin aldolase/epimerase/oxygenase: B841_11250.
8. 6-(Hydroxymethyl)-7,8-dihydropterin => 6-Hydroxymethyl-7,8-dihydropterin diphosphate. ATP + 6-(Hydroxymethyl)-7,8-dihydropterin <=> AMP + 6-Hydroxymethyl-7,8-dihydropterin diphosphate (R03503, EC 2.7.6.3). Catalysed by 2-amino-4-hydroxy-6-hydroxymethyldihydropteridine diphosphokinase: B841_11245.
9. From the product of step 7: 6-(Hydroxymethyl)-7,8-dihydropterin => Dihydropteroate. 6-(Hydroxymethyl)-7,8-dihydropterin + 4-Aminobenzoate <=> Dihydropteroate + H2O (R03066, EC 2.5.1.15). Catalysed by dihydropteroate synthase: B841_11255.
10. From the product of step 8: 6-Hydroxymethyl-7,8-dihydropterin diphosphate => Dihydropteroate. 6-Hydroxymethyl-7,8-dihydropterin diphosphate + 4-Aminobenzoate <=> Diphosphate + Dihydropteroate (R03067, EC 2.5.1.15). Catalysed by dihydropteroate synthase: B841_11255.
11. Dihydropteroate => Dihydrofolate. ATP + Dihydropteroate + L-Glutamate <=> ADP + Orthophosphate + Dihydrofolate (R02237, EC 6.3.2.12, 6.3.2.17). Catalysed by dihydrofolate synthase / folylpolyglutamate synthase: B841_10105.
12. Dihydrofolate <=> Tetrahydrofolate. Tetrahydrofolate + NAD+ <=> Dihydrofolate + NADH + H+ (R00936, EC 1.5.1.3). Catalysed by dihydrofolate reductase: B841_03925. Alternatively: Tetrahydrofolate + NADP+ <=> Dihydrofolate + NADPH + H+ (R00939, EC 1.5.1.3). Catalysed by dihydrofolate reductase: B841_03925.

## Reaction sequence 2 (genes listed for only part of it)
1. GTP => (8S)-3',8-Cyclo-7,8-dihydroguanosine 5'-triphosphate. GTP + S-Adenosyl-L-methionine + Reduced acceptor <=> (8S)-3',8-Cyclo-7,8-dihydroguanosine 5'-triphosphate + 5'-Deoxyadenosine + L-Methionine + Acceptor (R09394, EC 4.1.99.22). Catalysed by GTP 3',8-cyclase: moaA (B841_05710).
2. (8S)-3',8-Cyclo-7,8-dihydroguanosine 5'-triphosphate => Precursor Z. (8S)-3',8-Cyclo-7,8-dihydroguanosine 5'-triphosphate + H2O <=> Precursor Z + Diphosphate (R11372, EC 4.6.1.17). Catalysed by cyclic pyranopterin monophosphate synthase: B841_05700.
3. Precursor Z => Molybdopterin. Precursor Z + 2 Thiocarboxy-[sulfur-carrier protein] <=> Molybdopterin + 2 Sulfur-carrier protein (R09395, EC 2.8.1.12). Catalysed by molybdopterin synthase catalytic subunit: B841_01225.
4. Molybdopterin => Adenylated molybdopterin. Reaction R09726. No gene is listed for this step.
5. Adenylated molybdopterin => Molybdoenzyme molybdenum cofactor. Adenylated molybdopterin + Molybdate <=> Molybdoenzyme molybdenum cofactor + AMP + H2O (R09735, EC 2.10.1.1). Catalysed by molybdopterin molybdotransferase: B841_01235, B841_04095, B841_05705.

## Further reactions
* GTP => 2,5-Diamino-6-(5-phospho-D-ribosylamino)pyrimidin-4(3H)-one. GTP + 4 H2O <=> Formate + 2,5-Diamino-6-(5-phospho-D-ribosylamino)pyrimidin-4(3H)-one + 2 Orthophosphate (R00425, EC 3.5.4.25). Catalysed by 3,4-dihydroxy 2-butanone 4-phosphate synthase / GTP cyclohydrolase II: B841_07130.
* 7,8-Dihydroneopterin => 7,8-Dihydroxanthopterin. 7,8-Dihydroneopterin + Oxygen <=> 7,8-Dihydroxanthopterin + Formate + Glycolaldehyde (R11037, EC 1.13.11.81). Catalysed by 7,8-dihydroneopterin aldolase/epimerase/oxygenase: B841_11250.
* 7,8-Dihydroneopterin <=> 7,8-Dihydromonapterin (R11073, EC 5.1.99.8). Catalysed by 7,8-dihydroneopterin aldolase/epimerase/oxygenase: B841_11250.
* Dihydrofolate <=> Folate. Dihydrofolate + NAD+ <=> Folate + NADH + H+ (R02235, EC 1.5.1.3). Catalysed by dihydrofolate reductase: B841_03925.
* Folate => Tetrahydrofolate. Tetrahydrofolate + 2 NAD+ <=> Folate + 2 NADH + 2 H+ (R00937, EC 1.5.1.3). Catalysed by dihydrofolate reductase: B841_03925.
* Tetrahydrofolate <=> THF-L-glutamate. ATP + Tetrahydrofolate + L-Glutamate <=> ADP + Orthophosphate + THF-L-glutamate (R00942, EC 6.3.2.17). Catalysed by dihydrofolate synthase / folylpolyglutamate synthase: B841_10105.
* Folate => Tetrahydrofolate. Tetrahydrofolate + 2 NADP+ <=> Folate + 2 NADPH + 2 H+ (R00940, EC 1.5.1.3). Catalysed by dihydrofolate reductase: B841_03925.
* Dihydrofolate <=> Folate. Dihydrofolate + NADP+ <=> Folate + NADPH + H+ (R02236, EC 1.5.1.3). Catalysed by dihydrofolate reductase: B841_03925.
* 4a-Hydroxytetrahydrobiopterin => Dihydrobiopterin. 4a-Hydroxytetrahydrobiopterin <=> Dihydrobiopterin + H2O (R04734, EC 4.2.1.96). Catalysed by 4a-hydroxytetrahydrobiopterin dehydratase: B841_02255.
* 7,8-Dihydrobiopterin => Tetrahydrobiopterin. Tetrahydrobiopterin + NADP+ <=> 7,8-Dihydrobiopterin + NADPH + H+ (R11765, EC 1.5.1.3). Catalysed by dihydrofolate reductase: B841_03925.
* 4-Amino-4-deoxychorismate => 4-Aminobenzoate. 4-Amino-4-deoxychorismate <=> 4-Aminobenzoate + Pyruvate (R05553, EC 4.1.3.38). Catalysed by 4-amino-4-deoxychorismate lyase: B841_10900.
* THF-polyglutamate <=> THF-polyglutamate. ATP + THF-polyglutamate(n) + L-Glutamate <=> ADP + Orthophosphate + THF-polyglutamate(n+1) (R04241, EC 6.3.2.17). Catalysed by dihydrofolate synthase / folylpolyglutamate synthase: B841_10105.

## Compounds on the reference map, across all species
GTP; Tetrahydrofolate; 5-Phospho-alpha-D-ribose 1-diphosphate; 4-Hydroxybenzoate; Chorismate; Glycolaldehyde; Dihydrobiopterin; Tetrahydrobiopterin; Dihydrofolate; Folate; 4-Aminobenzoate; Sepiapterin; Dihydropteroate; 5,6,7,8-Tetrahydromethanopterin; 6-(Hydroxymethyl)-7,8-dihydropterin; 2,5-Diamino-6-(5-phospho-D-ribosylamino)pyrimidin-4(3H)-one; Pyrimidodiazepine; 7,8-Dihydrobiopterin; THF-polyglutamate; 6-Pyruvoyltetrahydropterin; 6-Lactoyl-5,6,7,8-tetrahydropterin; 6-Hydroxymethyl-7,8-dihydropterin diphosphate; 7,8-Dihydroneopterin; 7,8-Dihydroneopterin 3'-triphosphate; Formamidopyrimidine nucleoside triphosphate; 2,5-Diaminopyrimidine nucleoside triphosphate; Molybdopterin; Dihydroneopterin phosphate; Neopterin; 7,8-Dihydromethanopterin; 2,5-Diamino-6-(5'-triphosphoryl-3',4'-trihydroxy-2'-oxopentyl)-amino-4-oxopyrimidine; Biopterin; THF-L-glutamate; 4-Amino-4-deoxychorismate; 4a-Hydroxytetrahydrobiopterin; 7-Cyano-7-carbaguanine; 7-Aminomethyl-7-carbaguanine; Molybdoenzyme molybdenum cofactor; Precursor Z; Tetrahydrosarcinapterin; Adenylated molybdopterin; Guanylyl molybdenum cofactor; 6-Carboxy-5,6,7,8-tetrahydropterin; 7-Carboxy-7-carbaguanine; L-threo-Tetrahydrobiopterin; 4-(beta-D-Ribofuranosyl)aniline 5'-phosphate; N-[(7,8-Dihydropterin-6-yl)methyl]-4-(beta-D-ribofuranosyl)aniline 5'-phosphate; 7,8-Dihydroneopterin 2'-phosphate; 7,8-Dihydroneopterin 2',3'-cyclic phosphate; 5,6,7,8-Tetrahydromonapterin; 7,8-Dihydromonapterin; 7,8-Dihydroxanthopterin; 7,8-Dihydromonapterin 3'-triphosphate; 4-(beta-D-Ribofuranosyl)phenol 5'-phosphate; (8S)-3',8-Cyclo-7,8-dihydroguanosine 5'-triphosphate; Cytidylyl molybdenum cofactor; Thio-molybdenum cofactor; 6-(1'-Hydroxy-2'-oxopropyl)-tetrahydropterin

The pathway described above: Folate biosynthesis - Corynebacterium maris
KEGG pathway cmd00790
Class: Metabolism > Metabolism of cofactors and vitamins

## Modules complete in this genome
* Tetrahydrofolate biosynthesis, GTP => THF (M00126)

## Related pathways
* Purine metabolism; Benzoate degradation; Phenylalanine, tyrosine and tryptophan biosynthesis; One carbon pool by folate; Methane metabolism
